A KEGG organism pathway
Organism: Acidocella sp. MX-AZ03 (Prokaryotes > Bacteria > Alphaproteobacteria > Acidocella)
Derived from the reference map by orthology, which does not show that the pathway is active here.

Reaction sequence 1:
1) L-Serine <=> O-Acetyl-L-serine. L-Serine + Acetyl-CoA <=> O-Acetyl-L-serine + CoA (R00586, EC 2.3.1.30). Catalysed by serine O-acetyltransferase: cysE (GT370_01935), GT370_10785.
2) O-Acetyl-L-serine + Hydrogen sulfide => L-Cysteine. O-Acetyl-L-serine + Hydrogen sulfide <=> L-Cysteine + Acetate (R00897, EC 2.5.1.47). Catalysed by cysteine synthase: cysK (GT370_09475).

Reaction sequence 2 (genes listed for only part of it):
1) L-Methionine => S-Adenosyl-L-methionine. Orthophosphate + Diphosphate + S-Adenosyl-L-methionine <=> ATP + L-Methionine + H2O (R00177, EC 2.5.1.6). Catalysed by S-adenosylmethionine synthetase: metK (GT370_02295).
2) S-Adenosyl-L-methionine => S-Adenosyl-L-homocysteine. S-Adenosyl-L-methionine + DNA cytosine <=> S-Adenosyl-L-homocysteine + 5-Methylcytosine in DNA (R04858, EC 2.1.1.37). Catalysed by DNA (cytosine-5)-methyltransferase 1: GT370_07420, GT370_18245.
3) S-Adenosyl-L-homocysteine => L-Homocysteine. S-Adenosyl-L-homocysteine + H2O <=> Adenosine + L-Homocysteine (R00192, EC 3.13.2.1). Catalysed by adenosylhomocysteinase: ahcY (GT370_16250).
4) L-Serine + L-Homocysteine => L-Cystathionine. Reaction R01290. No gene is listed for this step.

Further reactions:
- S-Adenosyl-L-methionine => S-Adenosylmethioninamine. S-Adenosyl-L-methionine + H+ <=> S-Adenosylmethioninamine + CO2 (R00178, EC 4.1.1.50). Catalysed by S-adenosylmethionine decarboxylase: speD (GT370_02765).
- S-Adenosylmethioninamine => 5'-Methylthioadenosine. S-Adenosylmethioninamine + Putrescine <=> 5'-Methylthioadenosine + Spermidine (R01920, EC 2.5.1.16). Catalysed by spermidine synthase: speE (GT370_02770).
- 5'-Methylthioadenosine => S-Methyl-5-thio-D-ribose 1-phosphate. 5'-Methylthioadenosine + Orthophosphate <=> Adenine + S-Methyl-5-thio-D-ribose 1-phosphate (R01402, EC 2.4.2.28). Catalysed by purine-nucleoside/S-methyl-5'-thioadenosine phosphorylase / adenosine deaminase: pgeF (GT370_03635).
- S-Methyl-5-thio-D-ribulose 1-phosphate => 2,3-Diketo-5-methylthiopentyl-1-phosphate. S-Methyl-5-thio-D-ribulose 1-phosphate <=> 2,3-Diketo-5-methylthiopentyl-1-phosphate + H2O (R07392, EC 4.2.1.109). Catalysed by methylthioribulose-1-phosphate dehydratase: GT370_04745.
- 2,3-Diketo-5-methylthiopentyl-1-phosphate => 1,2-Dihydroxy-5-(methylthio)pent-1-en-3-one. 2,3-Diketo-5-methylthiopentyl-1-phosphate + H2O <=> 1,2-Dihydroxy-5-(methylthio)pent-1-en-3-one + Orthophosphate (R07395, EC 3.1.3.77). Catalysed by enolase-phosphatase E1: mtnC (GT370_04755).
- L-Aspartate => 4-Phospho-L-aspartate. ATP + L-Aspartate <=> ADP + 4-Phospho-L-aspartate (R00480, EC 2.7.2.4). Catalysed by aspartate kinase: GT370_06055.
- L-Homoserine <=> O-Succinyl-L-homoserine. Succinyl-CoA + L-Homoserine <=> CoA + O-Succinyl-L-homoserine (R01777, EC 2.3.1.46). Catalysed by homoserine O-acetyltransferase/O-succinyltransferase: GT370_09535.
- L-Cystathionine => L-Homocysteine. L-Cystathionine + H2O <=> L-Homocysteine + Ammonia + Pyruvate (R01286, EC 4.4.1.13). Catalysed by cysteine-S-conjugate beta-lyase: metC (GT370_01190).
- L-Homoserine => O-Acetyl-L-homoserine. Acetyl-CoA + L-Homoserine <=> CoA + O-Acetyl-L-homoserine (R01776, EC 2.3.1.31). Catalysed by homoserine O-acetyltransferase/O-succinyltransferase: GT370_09535.
- 2-Oxobutanoate <=> (S)-2-Aminobutanoate. (S)-2-Aminobutanoate + 2-Oxoglutarate <=> 2-Oxobutanoate + L-Glutamate (R10991, EC 2.6.1.42). Catalysed by branched-chain amino acid aminotransferase: GT370_14810.
- (S)-2-Aminobutanoate => gamma-L-Glutamyl-L-2-aminobutyrate. ATP + L-Glutamate + (S)-2-Aminobutanoate <=> ADP + Orthophosphate + gamma-L-Glutamyl-L-2-aminobutyrate (R10993, EC 6.3.2.2). Catalysed by glutamate---cysteine ligase: GT370_11780.
- L-Cysteine <=> Pyruvate. L-Cysteine + H2O <=> Hydrogen sulfide + Pyruvate + Ammonia (R00782, EC 4.4.1.13). Catalysed by cysteine-S-conjugate beta-lyase: metC.
- 3-Sulfino-L-alanine => 3-Sulfinylpyruvate. 3-Sulfino-L-alanine + 2-Oxoglutarate <=> 3-Sulfinylpyruvate + L-Glutamate (R02619, EC 2.6.1.1). Catalysed by aspartate aminotransferase: GT370_09385.
- Mercaptopyruvate => Pyruvate. Mercaptopyruvate + Thioredoxin <=> Hydrogen sulfide + Pyruvate + Thioredoxin disulfide (R03105, EC 2.8.1.2). Catalysed by thiosulfate/3-mercaptopyruvate sulfurtransferase: sseA (GT370_01195).
- L-Cysteine <=> Mercaptopyruvate. L-Cysteine + 2-Oxoglutarate <=> Mercaptopyruvate + Glutamate (R00896, EC 2.6.1.1). Catalysed by aspartate aminotransferase: GT370_09385.
- L-Cysteate <=> 3-Sulfopyruvate. L-Cysteate + 2-Oxoglutarate <=> 3-Sulfopyruvate + L-Glutamate (R02433, EC 2.6.1.1). Catalysed by aspartate aminotransferase: GT370_09385.
- L-Cystine => Thiocysteine. L-Cystine + H2O <=> Pyruvate + Ammonia + Thiocysteine (R02408, EC 4.4.1.13). Catalysed by cysteine-S-conjugate beta-lyase: metC.
- O-Phospho-L-serine <=> 3-Phosphonooxypyruvate. O-Phospho-L-serine + 2-Oxoglutarate <=> 3-Phosphonooxypyruvate + L-Glutamate (R04173, EC 2.6.1.52). Catalysed by phosphoserine aminotransferase: GT370_02960.
- 3-Phosphonooxypyruvate <=> 3-Phospho-D-glycerate. 3-Phospho-D-glycerate + NAD+ <=> 3-Phosphonooxypyruvate + NADH + H+ (R01513, EC 1.1.1.95). Catalysed by D-3-phosphoglycerate dehydrogenase / 2-oxoglutarate reductase: GT370_15085.
- O-Phospho-L-serine => L-Cysteine. O-Phospho-L-serine + Hydrogen sulfide <=> L-Cysteine + Orthophosphate (R07274, EC 2.5.1.47). Catalysed by cysteine synthase: cysK.
- (S)-3-Sulfolactate <=> 3-Sulfopyruvate. (S)-3-Sulfolactate + NAD+ <=> 3-Sulfopyruvate + NADH + H+ (R05693, EC 1.1.1.310). Catalysed by (S)-sulfolactate dehydrogenase: GT370_19975.
- (2R)-3-Sulfolactate <=> 3-Sulfopyruvate. (2R)-3-Sulfolactate + NAD+ <=> 3-Sulfopyruvate + NADH + H+ (R07136, EC 1.1.1.37). Catalysed by malate dehydrogenase: GT370_17395.
- (2R)-3-Sulfolactate <=> 3-Sulfopyruvate. (2R)-3-Sulfolactate + NADP+ <=> 3-Sulfopyruvate + NADPH + H+ (R07137, EC 1.1.1.338). Catalysed by (2R)-3-sulfolactate dehydrogenase (NADP+): GT370_19980.
- (2R)-3-Sulfolactate => HSO3- + Pyruvate. (2R)-3-Sulfolactate <=> Pyruvate + HSO3- (R07633, EC 4.4.1.24). Catalysed by (2R)-sulfolactate sulfo-lyase subunit alpha: GT370_20030.

The pathway described above: Cysteine and methionine metabolism - Acidocella sp. MX-AZ03
KEGG pathway acim00270
Class: Metabolism > Amino acid metabolism

Cysteine and methionine are sulfur-containing amino acids. Cysteine is synthesized from serine through different pathways in different organism groups. In bacteria and plants, cysteine is converted from serine (via acetylserine) by transfer of hydrogen sulfide. In animals, methionine-derived homocysteine is used as sulfur source and its condensation product with serine (cystathionine) is converted to cysteine. Cysteine is metabolized to pyruvate in multiple routes. Methionine is an essential amino acid, which animals cannot synthesize. In bacteria and plants, methionine is synthesized from aspartate. S-Adenosylmethionine (SAM), synthesized from methionine and ATP, is a methyl group donor in many important transfer reactions including DNA methylation for regulation of gene expression. SAM may also be used to regenerate methionine in the methionine salvage pathway.

Modules complete in this genome:
- Cysteine biosynthesis, serine => cysteine (M00021)
